Organism: Beta vulgaris
Source: PlantRegMap
Method: promoter scan with the factor's binding motif, no further support

Genes with the motif in their promoter (183):
Bv_029701z3329, Bv_012950_mytm, Bv_029261z3198, Bv_027961z2871, Bv3_055310_uqip, Bv_040110_omus, Bv_022811z1800, Bv_005621z170, Bv_018241z906, Bv4_092020_zhpj, Bv_041051z7698, Bv7_169090_qhno, Bv_039961z7137, Bv1_000450_jfiq, Bv_043061z9251, Bv1_012250_qmuw, Bv_019521z1196, Bv_031461z3807, Bv_025791z2395, Bv_020501z1364, Bv9_223060_fkap, Bv_024881z2214, Bv_039701z7023, Bv_028101z2901, Bv_030920_isrq,
Bv_001940_aqpk, Bv_034101z4669, Bv6_145620_fzps, Bv_021240_htgd, Bv_020941z1437, Bv_031940_hurc, Bv_028141z2918, Bv5_124580_jupc, Bv_033791z4565, Bv_009940_gqnn, Bv6_136580_qmto, Bv1_008580_xfzg, Bv_039041z6684, Bv1_006420_oxmt, Bv_038421z6433, Bv8_186341z2742, Bv_021171z1477, Bv_025471z2321, Bv6_136200_urpg, Bv7_172470_unsc, Bv1_001600_xhgw, Bv1_017380_cfcu, Bv8_191040_drte, Bv_035981z5345, Bv9_211510_xaaa,
Bv_035731z5230, Bv4_084470_okdq, Bv9_209590_dhqk, Bv2_040040_pgrz, Bv6_153150_dfqi, Bv2_026610_rzcc, Bv_026151z2480, Bv_033031z4299, Bv5_115500_tegh, Bv_025671z2355, Bv6_137650_ucfj, Bv_021981z1625, Bv_030381z3531, Bv5_112691z1583, Bv_019850_iepj, Bv_007990_reun, Bv8_197220_ugzy, Bv7_179130_nwtn, Bv_037151z5849, Bv_033031z4301, Bv_036411z5528, Bv_024571z2136, Bv_042861z9024, Bv_027260_azss, Bv5_109830_ssrr,
Bv_037791z6100, Bv9_214690_sjah, Bv_033881z4598, Bv_027691z2840, Bv_031051z3701, Bv6_140720_hdtz, Bv3_053600_xxna, Bv_026731z2613, Bv9_213710_ztxf, Bv_025881z2411, Bv4_081850_ksdp, Bv_022841z1814, Bv_040371z7363, Bv_012021z370, Bv_040901z7644, Bv_032441z4085, Bv_018571z971, Bv_040241z7289, Bv_002930_jzcq, Bv6_131100_fnux, Bv_042951z9132, Bv1_003930_hzna, Bv_038861z6614, Bv_039381z6840, Bv_009930_zgfm,
Bv_033711z4545, Bv_033531z4495, Bv_023491z1960, Bv_011791z361, Bv5_124590_entf, Bv8_199530_hdrr, Bv2_039670_urem, Bv_023261z1900, Bv2_035340_xecp, Bv9_224620_uftt, Bv_031710_acpn, Bv7_158210_jmzu, Bv_022510_izkp, Bv_036421z5533, Bv6_151120_dyjc, Bv_038741z6551, Bv_040241z7287, Bv1_007150_oxfa, Bv_022961z1842, Bv_011441z345, Bv1_006220_fmmg, Bv_037000_uwqd, Bv_018241z907, Bv7_165260_nqcy, Bv_042291z8575,
Bv2_042890_xmaw, Bv_040271z7306, Bv9_221810_wprd, Bv_042661z8869, Bv_039800_wxmc, Bv7_157030_jeqj, Bv_042121z8436, Bv7_180110_twtm, Bv_034111z4675, Bv_037411z5960, Bv_028851z3106, Bv1_010160_ydsd, Bv_035921z5321, Bv5_111180_kxzo, Bv_033571z4498, Bv6_147360_coef, Bv_038861z6596, Bv_011850_mdjy, Bv4_094350_fhof, Bv_028611z3025, Bv_035821z5279, Bv_038881z6634, Bv_032321z4047, Bv_029631z3309, Bv_036151z5407,
Bv9_222340_kggq, Bv6_131520_ofxd, Bv7_172180_srfz, Bv_029711z3342, Bv_033651z4515, Bv_029821z3358, Bv6_138881z1862, Bv_032900_kqne, Bv2_041360_ykue, Bv_030861z3654, Bv_037451z5977, Bv_041191z7812, Bv_022080_ifth, Bv6_146410_rous, Bv_036081z5380, Bv_042571z8808, Bv5_101240_qxkn, Bv1_021680_ianu, Bv6_151560_tgpf, Bv_031370_fnae, Bv_019801z1283, Bv3_060400_pdwp, Bv_040581z7473, Bv_024701z2162, Bv5_114690_tgds,
Bv2_035850_rqmn, Bv_036881z5697, Bv7_171330_nfki, Bv7_171340_hdwr, Bv1_010910_dpdq, Bv5_099400_ijae, Bv_042381z8637, Bv4_084660_swcq

Regulon: Bv_001490_yywz targets
